L-valine biosynthesis in Peribacillus loiseleuriae

Class: Amino-acid biosynthesis. Proteins placed by automatic annotation (unreviewed entries).

Sub-pathway: L-valine from pyruvate
Step 1 of 4: acetolactate synthase (EC 2.2.1.6). Genes: AC625_17700 (A0A0K9GWY3), AC625_17695 (A0A0K9GY11)
  2 pyruvate + H(+) = (2S)-2-acetolactate + CO2 [RHEA:25249]
Step 2 of 4: ketol-acid reductoisomerase (NADP(+)) (EC 1.1.1.86); ketol-acid reductoisomerase [NAD(P)(+)] (EC 1.1.1.383). Genes: ilvC (AC625_17690, A0A0K9GWY9)
  (2R)-2,3-dihydroxy-3-methylbutanoate + NADP(+) = (2S)-2-acetolactate + NADPH + H(+) [RHEA:22068]
  (2R,3R)-2,3-dihydroxy-3-methylpentanoate + NADP(+) = (S)-2-ethyl-2-hydroxy-3-oxobutanoate + NADPH + H(+) [RHEA:13493]
Step 3 of 4: dihydroxy-acid dehydratase (EC 4.2.1.9). Genes: ilvD (AC625_14125, A0A0K9H0C3)
  (2R,3R)-2,3-dihydroxy-3-methylpentanoate = (S)-3-methyl-2-oxopentanoate + H2O [RHEA:27694]
  (2R)-2,3-dihydroxy-3-methylbutanoate = 3-methyl-2-oxobutanoate + H2O [RHEA:24809]
Step 4 of 4: branched-chain-amino-acid transaminase (EC 2.6.1.42). Genes: AC625_13325 (A0A0K9GUN2)
  L-leucine + 2-oxoglutarate = 4-methyl-2-oxopentanoate + L-glutamate [RHEA:18321]
  L-isoleucine + 2-oxoglutarate = (S)-3-methyl-2-oxopentanoate + L-glutamate [RHEA:24801]
  L-valine + 2-oxoglutarate = 3-methyl-2-oxobutanoate + L-glutamate [RHEA:24813]
